TRNA-queuosine biosynthesis in Chryseobacterium shigense

Class: tRNA modification. Proteins placed by automatic annotation (unreviewed entries).

Member: tRNA-guanosine(34) preQ1 transglycosylase (EC 2.4.2.29). Genes: tgt (SAMN05421639_103420, A0A1N7IFB6), tgt (HNP36_002659, A0A841N3V7)
  7-aminomethyl-7-carbaguanine + guanosine(34) in tRNA = 7-aminomethyl-7-carbaguanosine(34) in tRNA + guanine [RHEA:24104]
Member: S-adenosylmethionine:tRNA ribosyltransferase-isomerase (EC 2.4.99.17). Genes: queA (SAMN05421639_101838, A0A1N7HZP7), queA (HNP36_001601, A0A841NA93)
  7-aminomethyl-7-carbaguanosine(34) in tRNA + S-adenosyl-L-methionine = epoxyqueuosine(34) in tRNA + adenine + L-methionine + 2 H(+) [RHEA:32155]
Member: epoxyqueuosine reductase (EC 1.17.99.6). Genes: queG (SAMN05421639_102443, A0A1N7I7E4), queG (HNP36_000269, A0A841MW81)
  epoxyqueuosine(34) in tRNA + AH2 = queuosine(34) in tRNA + A + H2O [RHEA:32159]
